EMBL GEMs Mycobacterium heidelbergense DSM 44471: Threonine and Lysine Metabolism
Organism: Mycobacterium heidelbergense DSM 44471
13 reactions and 17 genes.
The model file names no subsystems; reactions are grouped by the subsystem or pathway that their identifiers have in BiGG, VMH, KEGG or MetaCyc, so a group may be only a fragment of its pathway.

1. Aspartate kinase, EC 2.7.2.4
   L-Aspartate + ATP ⇌ 4-Phospho-L-aspartate + ADP  (cytosol)
   Genes: WP_083074880.1

2. Aspartate-semialdehyde dehydrogenase, EC 1.2.1.11
   L-Aspartate 4-semialdehyde + NADP+ + Phosphate ⇌ 4-Phospho-L-aspartate + H+ + NADPH  (cytosol)
   Genes: WP_083074879.1

3. Homoserine dehydrogenase (NADPH), EC 1.1.1.3
   L-Homoserine + NADP+ ⇌ L-Aspartate 4-semialdehyde + H+ + NADPH  (cytosol)
   Genes: WP_083073553.1

4. Dihydrodipicolinate synthase
   L-Aspartate 4-semialdehyde + Pyruvate → 2,3-Dihydrodipicolinate + H+ + 2 H2O  (cytosol)
   Genes: WP_071509266.1 or WP_083072713.1 or WP_083077415.1

5. Dihydrodipicolinate reductase (NADPH), EC 1.3.1.26
   2,3-Dihydrodipicolinate + H+ + NADPH → NADP+ + 2,3,4,5-Tetrahydrodipicolinate  (cytosol)
   Genes: WP_083072729.1 or WP_083074901.1

6. Tetrahydrodipicolinate succinylase, EC 2.3.1.117
   H2O + Succinyl-CoA + 2,3,4,5-Tetrahydrodipicolinate → CoA + N-Succinyl-2-L-amino-6-oxoheptanedioate  (cytosol)
   Genes: WP_083073384.1

7. Succinyldiaminopimelate transaminase, EC 2.6.1.17
   2-Oxoglutarate + N-Succinyl-LL-2,6-diaminoheptanedioate ⇌ L-Glutamate + N-Succinyl-2-L-amino-6-oxoheptanedioate  (cytosol)
   Genes: WP_083073352.1 or WP_083075596.1

8. Homoserine kinase, EC 2.7.1.39
   ATP + L-Homoserine → ADP + H+ + O-Phospho-L-homoserine  (cytosol)
   Genes: WP_083073497.1

9. Threonine synthase, EC 4.2.3.1
   H2O + O-Phospho-L-homoserine → Phosphate + L-Threonine  (cytosol)
   Genes: WP_083073498.1

10. Succinyl-diaminopimelate desuccinylase, EC 3.5.1.18
   H2O + N-Succinyl-LL-2,6-diaminoheptanedioate → LL-2,6-Diaminoheptanedioate + Succinate  (cytosol)
   Genes: WP_083073385.1

11. Diaminopimelate epimerase, EC 5.1.1.7
   LL-2,6-Diaminoheptanedioate ⇌ Meso-2,6-Diaminoheptanedioate  (cytosol)
   Genes: WP_083072867.1

12. Diaminopimelate decarboxylase, EC 4.1.1.20
   Meso-2,6-Diaminoheptanedioate + H+ → CO2 + L-Lysine  (cytosol)
   Genes: WP_083073499.1

13. Lysine decarboxylase, EC 4.1.1.18
   H+ + L-Lysine → 1,5-Diaminopentane + CO2  (cytosol)
   Genes: WP_083072098.1

Genes: WP_083074879.1, WP_083074880.1, WP_083073499.1, WP_083072867.1, WP_083072729.1, WP_083074901.1, WP_071509266.1, WP_083072713.1, WP_083077415.1, WP_083073553.1, WP_083073497.1, WP_083072098.1, WP_083073385.1, WP_083073352.1, WP_083075596.1, WP_083073384.1, WP_083073498.1